1,4-dihydroxy-2-naphthoate biosynthesis in Larkinella punicea

Class: Quinol/quinone metabolism. Proteins placed by automatic annotation (unreviewed entries).

Sub-pathway: 1,4-dihydroxy-2-naphthoate from chorismate
Step 2 of 7: 2-succinyl-5-enolpyruvyl-6-hydroxy-3-cyclohexene-1-carboxylic-acid synthase (EC 2.2.1.9). Genes: menD (DUE52_13845, A0A368JPP3)
  isochorismate + 2-oxoglutarate + H(+) = 5-enolpyruvoyl-6-hydroxy-2-succinyl-cyclohex-3-ene-1-carboxylate + CO2 [RHEA:25593]
Step 6 of 7: 1,4-dihydroxy-2-naphthoyl-CoA synthase (EC 4.1.3.36). Genes: menB (DUE52_27540, A0A368JHY4)
  2-succinylbenzoyl-CoA + H(+) = 1,4-dihydroxy-2-naphthoyl-CoA + H2O [RHEA:26562]
